Protein biosynthesis > ribosome biogenesis > rRNA biosynthesis > rRNA transcription > rDNA chromatin transcription factor (NCL)
Ananas comosus, MapMan bin assignment (PLAZA 5.0)

Identifier: 17.1.1.1.1
Parent bin: Protein biosynthesis > ribosome biogenesis > rRNA biosynthesis > rRNA transcription

Genes assigned to this bin (1):
- Aco008443
